# Protein biosynthesis > mRNA quality control > Exon Junction complex (EJC) > core components > component Magoh

Organism: Cenchrus purpureus
Source: MapMan bin assignment (PLAZA 5.0)

Genes assigned to this bin (9):
GWHGAORA004462, GWHGAORA007757, GWHGAORA007782, GWHGAORA007883, GWHGAORA013868, GWHGAORA035480, GWHGAORA035497, GWHGAORA047976, GWHGAORA047988

Identifier: 17.3.1.1.2
Parent bin: Protein biosynthesis > mRNA quality control > Exon Junction complex (EJC) > core components
